# Serpina3n
Organism: Mus musculus (translated from human by orthology)
Identifier: G3X8T9

Regulation collected from pathway and interaction resources:
1. Klk1 (Kallikrein-1) acts on Serpina3n [HPRD, HPRD-phos, SPIKE; PMID 10209959, 10759471, 11317942, 9042371, 9261179, 9428387, 16189514]
2. Klk1b1 (Kallikrein 1-related peptidase b1) acts on Serpina3n [HPRD, HPRD-phos, SPIKE; PMID 10209959, 10759471, 11317942, 9042371, 9261179, 9428387, 16189514]
3. Klk1b11 (Kallikrein 1-related peptidase b11) acts on Serpina3n [HPRD, HPRD-phos, SPIKE; PMID 10209959, 10759471, 11317942, 9042371, 9261179, 9428387, 16189514]
4. Klk1b16 (Kallikrein 1-related peptidase b16) acts on Serpina3n [HPRD, HPRD-phos, SPIKE; PMID 10209959, 10759471, 11317942, 9042371, 9261179, 9428387, 16189514]
5. Klk1b21 (Kallikrein 1-related peptidase b21) acts on Serpina3n [HPRD, HPRD-phos, SPIKE; PMID 10209959, 10759471, 11317942, 9042371, 9261179, 9428387, 16189514]
6. Klk1b22 (Kallikrein 1-related peptidase b22) acts on Serpina3n [HPRD, HPRD-phos, SPIKE; PMID 10209959, 10759471, 11317942, 9042371, 9261179, 9428387, 16189514]
7. Klk1b24 (Kallikrein 1-related peptidase b24) acts on Serpina3n [HPRD, HPRD-phos, SPIKE; PMID 10209959, 10759471, 11317942, 9042371, 9261179, 9428387, 16189514]
8. Klk1b26 (Kallikrein 1-related peptidase b26) acts on Serpina3n [HPRD, HPRD-phos, SPIKE; PMID 10209959, 10759471, 11317942, 9042371, 9261179, 9428387, 16189514]
9. Klk1b27 (Kallikrein 1-related peptidase b27) acts on Serpina3n [HPRD, HPRD-phos, SPIKE; PMID 10209959, 10759471, 11317942, 9042371, 9261179, 9428387, 16189514]
10. Klk1b3 (Kallikrein 1-related peptidase b3) acts on Serpina3n [HPRD, HPRD-phos, SPIKE; PMID 10209959, 10759471, 11317942, 9042371, 9261179, 9428387, 16189514]
11. Klk1b4 (Kallikrein 1-related peptidase-like b4) acts on Serpina3n [HPRD, HPRD-phos, SPIKE; PMID 10209959, 10759471, 11317942, 9042371, 9261179, 9428387, 16189514]
12. Klk1b5 (Kallikrein 1-related peptidase b5) acts on Serpina3n [HPRD, HPRD-phos, SPIKE; PMID 10209959, 10759471, 11317942, 9042371, 9261179, 9428387, 16189514]
13. Klk1b8 (Kallikrein 1-related peptidase b8) acts on Serpina3n [HPRD, HPRD-phos, SPIKE; PMID 10209959, 10759471, 11317942, 9042371, 9261179, 9428387, 16189514]
14. Klk1b9 (Kallikrein 1-related peptidase b9) acts on Serpina3n [HPRD, HPRD-phos, SPIKE; PMID 10209959, 10759471, 11317942, 9042371, 9261179, 9428387, 16189514]
15. Erbb2 (Receptor tyrosine-protein kinase erbB-2) acts on Serpina3n [HPRD, PhosphoPoint; PMID 10829039]
16. Mmp1a (Interstitial collagenase A) acts on Serpina3n [HPRD, HPRD-phos; PMID 1311327]
17. Mmp1b acts on Serpina3n [HPRD, HPRD-phos; PMID 1311327]
18. Jun (Transcription factor Jun) inhibits (majority of sources) or activates Serpina3n [GEREDB, NFIRegulomeDB, SIGNOR, DoRothEA confidence D; PMID 10828073, 11027208, 16303762, 16565071]
19. Ctnnb1 (Catenin beta-1) induces transcription of Serpina3n [TFactS; PMID 12782598]
20. Foxj1 (Forkhead box protein J1) induces transcription of Serpina3n [ExTRI, NTNU.Curated; PMID 9096351]
21. Nfkb1 (Nuclear factor NF-kappa-B p105 subunit) represses transcription of Serpina3n [DoRothEA-A, NFIRegulomeDB, PAZAR, RegNetwork, TRED, TRRUST, DoRothEA confidence A; PMID 11027208]
22. Ppard (Peroxisome proliferator-activated receptor delta) induces transcription of Serpina3n [ExTRI, GEREDB, NTNU.Curated; PMID 17461989]
23. Rela (Transcription factor p65) represses transcription of Serpina3n [TRRUST, DoRothEA confidence D; PMID 11027208]
24. Binding partners, no direction known: Adamts4 [HPRD, InnateDB; PMID 16099106]; App [HPRD, SPIKE; PMID 10048303, 2190106, 16189514]; Ctrb1 [HPRD, SPIKE; PMID 2435303, 16189514]; Ctsg [HINT, HPRD, SPIKE; PMID 15131125, 33961781, 10512690, 8849841, 9698370, 16189514]; Dnajc1 [HPRD, Lit-BM-17, SPIKE; PMID 14668352]; Serpina3n [HINT, HPRD; PMID 2016749, 29760101, 31103428, 9521649, 14668352]